MapMan bin: Protein biosynthesis > translation initiation > Pre-Initiation Complex (PIC) module > eIF2 Met-tRNA binding factor activity > eIF2 Met-tRNA binding factor complex > eIF2-alpha component activity
Species: Beta vulgaris subsp. vulgaris
Database: MapMan bin assignment (MapMan store resource 534)
Identifier: 17.3.1.2.1.1
Parent bin: Protein biosynthesis > translation initiation > Pre-Initiation Complex (PIC) module > eIF2 Met-tRNA binding factor activity > eIF2 Met-tRNA binding factor complex
Child terms with annotated genes: Protein biosynthesis > translation initiation > Pre-Initiation Complex (PIC) module > eIF2 Met-tRNA binding factor activity > eIF2 Met-tRNA binding factor complex > eIF2-alpha component activity > component eIF2-alpha (1); Protein biosynthesis > translation initiation > Pre-Initiation Complex (PIC) module > eIF2 Met-tRNA binding factor activity > eIF2 Met-tRNA binding factor complex > eIF2-alpha component activity > regulatory kinase (GCN2) (1); Protein biosynthesis > translation initiation > Pre-Initiation Complex (PIC) module > eIF2 Met-tRNA binding factor activity > eIF2 Met-tRNA binding factor complex > eIF2-alpha component activity > kinase co-activator (ILITHYIA/GCN1) (1); Protein biosynthesis > translation initiation > Pre-Initiation Complex (PIC) module > eIF2 Met-tRNA binding factor activity > eIF2 Met-tRNA binding factor complex > eIF2-alpha component activity > regulatory protein (GCN20) of eIF2-alpha kinase activity (1)

Protein biosynthesis > translation initiation > Pre-Initiation Complex (PIC) module > eIF2 Met-tRNA binding factor activity > eIF2 Met-tRNA binding factor complex > eIF2-alpha component activity > component eIF2-alpha (1):
bv7_175300_adfq

Protein biosynthesis > translation initiation > Pre-Initiation Complex (PIC) module > eIF2 Met-tRNA binding factor activity > eIF2 Met-tRNA binding factor complex > eIF2-alpha component activity > regulatory kinase (GCN2) (1):
bv3_057120_nfgz

Protein biosynthesis > translation initiation > Pre-Initiation Complex (PIC) module > eIF2 Met-tRNA binding factor activity > eIF2 Met-tRNA binding factor complex > eIF2-alpha component activity > kinase co-activator (ILITHYIA/GCN1) (1):
- bv4_077290_jnyh

Protein biosynthesis > translation initiation > Pre-Initiation Complex (PIC) module > eIF2 Met-tRNA binding factor activity > eIF2 Met-tRNA binding factor complex > eIF2-alpha component activity > regulatory protein (GCN20) of eIF2-alpha kinase activity (1):
- bv5_103530_xztw
